Proline biosynthesis in Desulfurococcaceae archaeon MEX13E-LK6-19

Genome GCA_029637525.1 (Crenarchaeota); 1 of 4 orthologous groups present.

- ProC, Pyrroline-5-carboxylate reductase (COG0345; EC 1.5.1.2): J4526_01570 (WFO76279.1, 273 aa)
Not found in this genome: ProB (COG0263), ProA (COG0014), OCDMu (COG2423)
